MapMan bin: Photosynthesis > photophosphorylation > chlororespiration > NADH dehydrogenase-like (NDH) complex > lumen subcomplex L > component PnsL4
Species: Solanum tuberosum
Database: MapMan bin assignment (PLAZA 5.0)
Identifier: 1.1.8.1.4.4
Parent bin: Photosynthesis > photophosphorylation > chlororespiration > NADH dehydrogenase-like (NDH) complex > lumen subcomplex L

Genes assigned to this bin (1):
- LOC102582493 (photosynthetic NDH subunit of lumenal location 4, chloroplastic)
